Organism: Phyllostachys edulis
Source: MosobambooCyc enzyme list, placed on PMN pathways by enzyme name (computationally predicted pathway/genome database)

Reaction steps:
1. H+ + L-serine => ethanolamine + CO2 (EC 4.1.1)
   no enzyme is linked to this step in the database
2. ethanolamine + ATP => H+ + O-phosphoethanolamine + ADP (EC 2.7.1.82)
   enzyme: ethanolamine kinase, encoded by PH02Gene37827, PH02Gene05039, PH02Gene24899, PH02Gene03059, PH02Gene21455, PH02Gene02561, PH02Gene30358, PH02Gene39433, PH02Gene51176, PH02Gene51178, PH02Gene27426
3. S-adenosyl-L-methionine + O-phosphoethanolamine => H+ + S-adenosyl-L-homocysteine + N-methylethanolamine phosphate (EC 2.1.1.103)
   enzyme: phosphoethanolamine N-methyltransferase, encoded by PH02Gene48626, PH02Gene49595, PH02Gene18982, PH02Gene38410, PH02Gene15626, PH02Gene21093, PH02Gene40785, PH02Gene03447, PH02Gene19085, PH02Gene33694, PH02Gene45156, PH02Gene06574, PH02Gene50988, PH02Gene51444, PH02Gene01454, PH02Gene51038, PH02Gene51082, PH02Gene51439, PH02Gene11425, PH02Gene13585, PH02Gene34682, PH02Gene38383
4. S-adenosyl-L-methionine + N-methylethanolamine phosphate => H+ + N-dimethylethanolamine phosphate + S-adenosyl-L-homocysteine (EC 2.1.1.103)
   no enzyme is linked to this step in the database
5. S-adenosyl-L-methionine + N-dimethylethanolamine phosphate => H+ + phosphocholine + S-adenosyl-L-homocysteine (EC 2.1.1.103)
   no enzyme is linked to this step in the database
6. phosphocholine + H2O => choline + phosphate (EC 3.1.3.75; location: periplasm (sensu Gram-negative Bacteria))
   enzyme: phosphocholine phosphatase, encoded by PH02Gene45307, PH02Gene06300
7. H+ + phosphocholine + CTP => CDP-choline + diphosphate (EC 2.7.7.15)
   enzyme: CTP:phosphocholine cytidylyltransferase, encoded by PH02Gene09103, PH02Gene02583, PH02Gene39982, PH02Gene03955, PH02Gene29426, PH02Gene33919
8. a 1,2-diacyl-sn-glycerol + CDP-choline => a phosphatidylcholine + CMP + H+ (EC 2.7.8.2)
   enzyme: diacylglycerol cholinephosphotransferase, encoded by PH02Gene13942, PH02Gene12020, PH02Gene05631, PH02Gene38454, PH02Gene38455, PH02Gene02621, PH02Gene28401
9. a phosphatidylcholine + H2O => a phosphatidate + choline + H+ (EC 3.1.4.4)
   enzyme: phosphatidylcholine cholineesterase, encoded by PH02Gene13930, PH02Gene13931, PH02Gene08338, PH02Gene21585, PH02Gene21586, PH02Gene27931, PH02Gene28001, PH02Gene23259, PH02Gene27382, PH02Gene04895, PH02Gene20770, PH02Gene31268, PH02Gene05078, PH02Gene30484, PH02Gene30485, PH02Gene25270, PH02Gene44563, PH02Gene44564, PH02Gene05627, PH02Gene43041, PH02Gene00921, PH02Gene29807, PH02Gene29809, PH02Gene41281, PH02Gene26799, PH02Gene26800, PH02Gene10345, PH02Gene26274, PH02Gene33080, PH02Gene37955, PH02Gene10648, PH02Gene33623, PH02Gene33624, PH02Gene36341
10. S-adenosyl-L-methionine + ethanolamine => H+ + N-monomethylethanolamine + S-adenosyl-L-homocysteine (EC 2.1.1)
11. S-adenosyl-L-methionine + N-monomethylethanolamine => H+ + N-dimethylethanolamine + S-adenosyl-L-homocysteine (EC 2.1.1)
12. S-adenosyl-L-methionine + N-dimethylethanolamine => H+ + choline + S-adenosyl-L-homocysteine (EC 2.1.1)

Genes (82): PH02Gene37827, PH02Gene05039, PH02Gene24899, PH02Gene03059, PH02Gene21455, PH02Gene02561, PH02Gene30358, PH02Gene39433, PH02Gene51176, PH02Gene51178, PH02Gene27426, PH02Gene48626, PH02Gene49595, PH02Gene18982, PH02Gene38410, PH02Gene15626, PH02Gene21093, PH02Gene40785, PH02Gene03447, PH02Gene19085, PH02Gene33694, PH02Gene45156, PH02Gene06574, PH02Gene50988, PH02Gene51444, PH02Gene01454, PH02Gene51038, PH02Gene51082, PH02Gene51439, PH02Gene11425, PH02Gene13585, PH02Gene34682, PH02Gene38383, PH02Gene45307, PH02Gene06300, PH02Gene09103, PH02Gene02583, PH02Gene39982, PH02Gene03955, PH02Gene29426, PH02Gene33919, PH02Gene13942, PH02Gene12020, PH02Gene05631, PH02Gene38454, PH02Gene38455, PH02Gene02621, PH02Gene28401, PH02Gene13930, PH02Gene13931, PH02Gene08338, PH02Gene21585, PH02Gene21586, PH02Gene27931, PH02Gene28001, PH02Gene23259, PH02Gene27382, PH02Gene04895, PH02Gene20770, PH02Gene31268, PH02Gene05078, PH02Gene30484, PH02Gene30485, PH02Gene25270, PH02Gene44563, PH02Gene44564, PH02Gene05627, PH02Gene43041, PH02Gene00921, PH02Gene29807, PH02Gene29809, PH02Gene41281, PH02Gene26799, PH02Gene26800, PH02Gene10345, PH02Gene26274, PH02Gene33080, PH02Gene37955, PH02Gene10648, PH02Gene33623, PH02Gene33624, PH02Gene36341

Pathway name: superpathway of choline biosynthesis

Identifier: PWY-4762
Pathway class: Fatty Acid and Lipid Biosynthesis
Sub-pathways: choline biosynthesis III; choline biosynthesis I
Evidence in the reference record: curator inference

Summary (from the reference record of this pathway):
Summary from MetaCyc: Choline is a fundamental metabolite in plants because of its contribution to the synthesis of the membrane phospholipid phosphatidylcholine, which accounts for 40 to 60% of lipids in non-plastid plant membranes [PMID 12215503]. Choline is also a precursor for the formation of glycine betaine (glycine betaine biosynthesis III (plants)) in certain plants such as spinach, where this osmoprotectant is accumulated and confers also tolerance to salinity, drought, and other environmental stresses. In addition choline has been recognized as an essential nutrient for humans [PMID 11481443]. The choline biosynthetic pathway enables plants to decouple choline synthesis from lipid metabolism (Kennedy pathway - triacylglycerol biosynthesis) and provides them with the metabolic flexibility to adapt to environmental conditions where large and variable amounts of choline are beneficial for survival [PMID 11461929]. The first step in choline biosynthesis is the direct decarboxylation of serine to ethanolamine [PMID 11461929], which is catalyzed by a serine decarboxylase unique to plants [PMID 14634155]. Ethanolamine is widely recognized as the entrance compound to choline biosynthesis. The synthesis of choline from ethanolamine may take place at three parallel pathways, where three consecutive N-methylation steps are carried out either on free-bases, phospho-bases [PMID 10799484], phosphatidyl-bases [PMID 11481443] or a mixture of the latter. The biosynthesis of choline appears to be regulated by a feedback response of phosphocholine inhibiting its own synthesis by decreasing N-methyltransferase (PEAMT) activities involved in the pathway [PMID 10799484]. The activity of PEAMT was considerably increased when plants were exposed to salt stress [PMID 10799484] [PMID 12232019], which is consistent with the high demand for choline as osmoprotectant precursor in such plants. The release of choline from the different pathway levels is species-specific. Phosphocholine can either be directly dephosphorylated to release choline as observed in spinach [PMID 12232019] or incorporated into phosphatidylcholine with the subsequent release of choline, as in tobacco [PMID 10806254].
